A KEGG organism pathway
Organism: Sneathiella marina (Prokaryotes > Bacteria > Alphaproteobacteria > Sneathiella)
Genes are placed on KEGG's reference pathway by orthology. The organism may not use every step.

[Genes]
  NBZ79_11355: flagellar hook-basal body complex protein FliE [K02408]
  fliF (NBZ79_15160): flagellar M-ring protein FliF [K02409]
  fliG (NBZ79_15165): flagellar motor switch protein FliG [K02410]
  NBZ79_15170: FliH/SctL family protein [K02411]
  fliI (NBZ79_15240): flagellar protein export ATPase FliI [K02412; EC 7.4.2.8]
  NBZ79_15235: flagellar FliJ family protein [K02413]
  NBZ79_15140: flagellar hook-length control protein FliK [K02414]
  NBZ79_11660: flagellar basal body-associated FliL family protein [K02415]
  fliM (NBZ79_11655): flagellar motor switch protein FliM [K02416]
  fliN (NBZ79_13720): flagellar motor switch protein FliN [K02417]
  fliN (NBZ79_15175): flagellar motor switch protein FliN [K02417]
  NBZ79_11385: flagellar biosynthetic protein FliO [K02418]
  fliP (NBZ79_11390): flagellar type III secretion system pore protein FliP [K02419]
  fliQ (NBZ79_11350): flagellar biosynthesis protein FliQ [K02420]
  fliR (NBZ79_11345): flagellar type III secretion system protein FliR [K02421]
  flhA (NBZ79_15190): flagellar biosynthesis protein FlhA [K02400]
  flhB (NBZ79_11340): flagellar biosynthesis protein FlhB [K02401]
  flgA (NBZ79_11675): flagellar basal body P-ring formation chaperone FlgA [K02386]
  flgB (NBZ79_11365): flagellar basal body rod protein FlgB [K02387]
  flgC (NBZ79_11360): flagellar basal body rod protein FlgC [K02388]
  NBZ79_11405: hypothetical protein [K02388]
  NBZ79_15145: hypothetical protein [K02389]
  flgE (NBZ79_15150): flagellar hook protein FlgE [K02390]
  flgF (NBZ79_11665): flagellar basal-body rod protein FlgF [K02391]
  flgG (NBZ79_11670): flagellar basal-body rod protein FlgG [K02392]
  NBZ79_11680: flagellar basal body L-ring protein FlgH [K02393]
  NBZ79_11695: flagellar basal body P-ring protein FlgI [K02394]
  NBZ79_11700: rod-binding protein [K02395]
  flgK (NBZ79_15130): flagellar hook-associated protein FlgK [K02396]
  NBZ79_15125: hypothetical protein [K02397]
  NBZ79_03670: hypothetical protein [K02406]
  NBZ79_03680: hypothetical protein [K02406]
  motA (NBZ79_13110): flagellar motor stator protein MotA [K02556]
  NBZ79_15180: MotA/TolQ/ExbB proton channel family protein [K02556]
  NBZ79_11635: OmpA family protein [K02557]
  motB (NBZ79_13115): flagellar motor protein MotB [K02557]
  rpoD (NBZ79_05385): RNA polymerase sigma factor RpoD [K03086]
  rpoN (NBZ79_00930): RNA polymerase factor sigma-54 [K03092]
  NBZ79_15185: sigma-54 dependent transcriptional regulator [K10943]

The pathway described above: Flagellar assembly - Sneathiella marina
KEGG pathway snea02040
Class: Cellular Processes > Cell motility
